# Fatty acid biosynthesis - Delphinapterus leucas (beluga whale)
KEGG pathway dle00061
Organism: Delphinapterus leucas (beluga whale) (Eukaryotes > Animals > Mammals > Artiodactyla)
The steps and any description are KEGG's general ones. This genome's genes are matched to them by orthology.
Class: Metabolism > Lipid metabolism

## Fatty acid biosynthesis, elongation (module M00083, complete in this genome)
(1) Acetyl-[acyl-carrier protein] + Malonyl-[acyl-carrier protein] => Acetoacetyl-[acp]. Acetyl-[acyl-carrier protein] + Malonyl-[acyl-carrier protein] <=> Acetoacetyl-[acp] + CO2 + Acyl-carrier protein (R04355, EC 2.3.1.179, 2.3.1.85). Catalysed by fatty acid synthase, animal type: FASN (111182671); 3-oxoacyl-[acyl-carrier-protein] synthase II: OXSM (111164784).
(2) Acetoacetyl-[acp] <=> (3R)-3-Hydroxybutanoyl-[acyl-carrier protein]. (3R)-3-Hydroxybutanoyl-[acyl-carrier protein] + NADP+ <=> Acetoacetyl-[acp] + NADPH + H+ (R04533, EC 2.3.1.85, 1.1.1.-). Catalysed by fatty acid synthase, animal type: FASN; carbonyl reductase 4 / 3-oxoacyl-[acyl-carrier protein] reductase beta subunit: CBR4 (111185339).
(3) (3R)-3-Hydroxybutanoyl-[acyl-carrier protein] <=> But-2-enoyl-[acyl-carrier protein]. (3R)-3-Hydroxybutanoyl-[acyl-carrier protein] <=> But-2-enoyl-[acyl-carrier protein] + H2O (R04428, EC 2.3.1.85, 4.2.1.-). Catalysed by fatty acid synthase, animal type: FASN; 3-hydroxyacyl-thioester dehydratase, animal type: RPP14 (111174244).
(4) But-2-enoyl-[acyl-carrier protein] <=> Butyryl-[acp]. Butyryl-[acp] + NADP+ <=> But-2-enoyl-[acyl-carrier protein] + NADPH + H+ (R04430, EC 2.3.1.85, 1.3.1.-). Catalysed by fatty acid synthase, animal type: FASN; mitochondrial enoyl-[acyl-carrier protein] reductase / trans-2-enoyl-CoA reductase: MECR (111163362).
(5) Butyryl-[acp] + Malonyl-[acyl-carrier protein] => 3-Oxohexanoyl-[acp]. Butyryl-[acp] + Malonyl-[acyl-carrier protein] <=> 3-Oxohexanoyl-[acp] + CO2 + Acyl-carrier protein (R04952, EC 2.3.1.179, 2.3.1.85). Catalysed by fatty acid synthase, animal type: FASN; 3-oxoacyl-[acyl-carrier-protein] synthase II: OXSM.
(6) 3-Oxohexanoyl-[acp] <=> (3R)-3-Hydroxyhexanoyl-[acyl-carrier protein]. (3R)-3-Hydroxyhexanoyl-[acyl-carrier protein] + NADP+ <=> 3-Oxohexanoyl-[acp] + NADPH + H+ (R04953, EC 2.3.1.85, 1.1.1.-). Catalysed by fatty acid synthase, animal type: FASN; carbonyl reductase 4 / 3-oxoacyl-[acyl-carrier protein] reductase beta subunit: CBR4.
(7) (3R)-3-Hydroxyhexanoyl-[acyl-carrier protein] <=> trans-Hex-2-enoyl-[acp]. (3R)-3-Hydroxyhexanoyl-[acyl-carrier protein] <=> trans-Hex-2-enoyl-[acp] + H2O (R04954, EC 2.3.1.85, 4.2.1.-). Catalysed by fatty acid synthase, animal type: FASN; 3-hydroxyacyl-thioester dehydratase, animal type: RPP14.
(8) trans-Hex-2-enoyl-[acp] <=> Hexanoyl-[acp]. Hexanoyl-[acp] + NADP+ <=> trans-Hex-2-enoyl-[acp] + NADPH + H+ (R04956, EC 2.3.1.85, 1.3.1.-). Catalysed by fatty acid synthase, animal type: FASN; mitochondrial enoyl-[acyl-carrier protein] reductase / trans-2-enoyl-CoA reductase: MECR.
(9) Hexanoyl-[acp] + Malonyl-[acyl-carrier protein] => 3-Oxooctanoyl-[acp]. Hexanoyl-[acp] + Malonyl-[acyl-carrier protein] <=> 3-Oxooctanoyl-[acp] + CO2 + Acyl-carrier protein (R04957, EC 2.3.1.179, 2.3.1.85). Catalysed by fatty acid synthase, animal type: FASN; 3-oxoacyl-[acyl-carrier-protein] synthase II: OXSM.
(10) 3-Oxooctanoyl-[acp] <=> (3R)-3-Hydroxyoctanoyl-[acyl-carrier protein]. (3R)-3-Hydroxyoctanoyl-[acyl-carrier protein] + NADP+ <=> 3-Oxooctanoyl-[acp] + NADPH + H+ (R04536, EC 2.3.1.85, 1.1.1.-). Catalysed by fatty acid synthase, animal type: FASN; carbonyl reductase 4 / 3-oxoacyl-[acyl-carrier protein] reductase beta subunit: CBR4.
(11) (3R)-3-Hydroxyoctanoyl-[acyl-carrier protein] <=> trans-Oct-2-enoyl-[acp]. (3R)-3-Hydroxyoctanoyl-[acyl-carrier protein] <=> trans-Oct-2-enoyl-[acp] + H2O (R04537, EC 2.3.1.85, 4.2.1.-). Catalysed by fatty acid synthase, animal type: FASN; 3-hydroxyacyl-thioester dehydratase, animal type: RPP14.
(12) trans-Oct-2-enoyl-[acp] <=> Octanoyl-[acp]. Octanoyl-[acp] + NADP+ <=> trans-Oct-2-enoyl-[acp] + NADPH + H+ (R04959, EC 2.3.1.85, 1.3.1.-). Catalysed by fatty acid synthase, animal type: FASN; mitochondrial enoyl-[acyl-carrier protein] reductase / trans-2-enoyl-CoA reductase: MECR.
(13) Octanoyl-[acp] + Malonyl-[acyl-carrier protein] => 3-Oxodecanoyl-[acp]. Octanoyl-[acp] + Malonyl-[acyl-carrier protein] <=> 3-Oxodecanoyl-[acp] + CO2 + Acyl-carrier protein (R04960, EC 2.3.1.179, 2.3.1.85). Catalysed by fatty acid synthase, animal type: FASN; 3-oxoacyl-[acyl-carrier-protein] synthase II: OXSM.
(14) 3-Oxodecanoyl-[acp] <=> (3R)-3-Hydroxydecanoyl-[acyl-carrier protein]. (3R)-3-Hydroxydecanoyl-[acyl-carrier protein] + NADP+ <=> 3-Oxodecanoyl-[acp] + NADPH (R04534, EC 2.3.1.85, 1.1.1.-). Catalysed by fatty acid synthase, animal type: FASN; carbonyl reductase 4 / 3-oxoacyl-[acyl-carrier protein] reductase beta subunit: CBR4.
(15) (3R)-3-Hydroxydecanoyl-[acyl-carrier protein] <=> trans-Dec-2-enoyl-[acp]. (3R)-3-Hydroxydecanoyl-[acyl-carrier protein] <=> trans-Dec-2-enoyl-[acp] + H2O (R04535, EC 2.3.1.85, 4.2.1.-). Catalysed by fatty acid synthase, animal type: FASN; 3-hydroxyacyl-thioester dehydratase, animal type: RPP14.
(16) trans-Dec-2-enoyl-[acp] <=> Decanoyl-[acp]. Decanoyl-[acp] + NADP+ <=> trans-Dec-2-enoyl-[acp] + NADPH + H+ (R04962, EC 2.3.1.85, 1.3.1.-). Catalysed by fatty acid synthase, animal type: FASN; mitochondrial enoyl-[acyl-carrier protein] reductase / trans-2-enoyl-CoA reductase: MECR.
(17) Decanoyl-[acp] + Malonyl-[acyl-carrier protein] => 3-Oxododecanoyl-[acp]. Decanoyl-[acp] + Malonyl-[acyl-carrier protein] <=> 3-Oxododecanoyl-[acp] + CO2 + Acyl-carrier protein (R04963, EC 2.3.1.179, 2.3.1.85). Catalysed by fatty acid synthase, animal type: FASN; 3-oxoacyl-[acyl-carrier-protein] synthase II: OXSM.
(18) 3-Oxododecanoyl-[acp] <=> (3R)-3-Hydroxydodecanoyl-[acyl-carrier protein]. (3R)-3-Hydroxydodecanoyl-[acyl-carrier protein] + NADP+ <=> 3-Oxododecanoyl-[acp] + NADPH + H+ (R04964, EC 2.3.1.85, 1.1.1.-). Catalysed by fatty acid synthase, animal type: FASN; carbonyl reductase 4 / 3-oxoacyl-[acyl-carrier protein] reductase beta subunit: CBR4.
(19) (3R)-3-Hydroxydodecanoyl-[acyl-carrier protein] <=> trans-Dodec-2-enoyl-[acp]. (3R)-3-Hydroxydodecanoyl-[acyl-carrier protein] <=> trans-Dodec-2-enoyl-[acp] + H2O (R04965, EC 2.3.1.85, 4.2.1.-). Catalysed by fatty acid synthase, animal type: FASN; 3-hydroxyacyl-thioester dehydratase, animal type: RPP14.
(20) trans-Dodec-2-enoyl-[acp] <=> Dodecanoyl-[acyl-carrier protein]. Dodecanoyl-[acyl-carrier protein] + NADP+ <=> trans-Dodec-2-enoyl-[acp] + NADPH + H+ (R04725, EC 2.3.1.85, 1.3.1.-). Catalysed by fatty acid synthase, animal type: FASN; mitochondrial enoyl-[acyl-carrier protein] reductase / trans-2-enoyl-CoA reductase: MECR.
(21) Dodecanoyl-[acyl-carrier protein] + Malonyl-[acyl-carrier protein] => 3-Oxotetradecanoyl-[acp]. Dodecanoyl-[acyl-carrier protein] + Malonyl-[acyl-carrier protein] <=> 3-Oxotetradecanoyl-[acp] + CO2 + Acyl-carrier protein (R04726, EC 2.3.1.179, 2.3.1.85). Catalysed by fatty acid synthase, animal type: FASN; 3-oxoacyl-[acyl-carrier-protein] synthase II: OXSM.
(22) 3-Oxotetradecanoyl-[acp] <=> (3R)-3-Hydroxytetradecanoyl-[acyl-carrier protein]. (3R)-3-Hydroxytetradecanoyl-[acyl-carrier protein] + NADP+ <=> 3-Oxotetradecanoyl-[acp] + NADPH + H+ (R04566, EC 2.3.1.85, 1.1.1.-). Catalysed by fatty acid synthase, animal type: FASN; carbonyl reductase 4 / 3-oxoacyl-[acyl-carrier protein] reductase beta subunit: CBR4.
(23) (3R)-3-Hydroxytetradecanoyl-[acyl-carrier protein] <=> trans-Tetradec-2-enoyl-[acp]. (3R)-3-Hydroxytetradecanoyl-[acyl-carrier protein] <=> trans-Tetradec-2-enoyl-[acp] + H2O (R04568, EC 2.3.1.85, 4.2.1.-). Catalysed by fatty acid synthase, animal type: FASN; 3-hydroxyacyl-thioester dehydratase, animal type: RPP14.
(24) trans-Tetradec-2-enoyl-[acp] <=> Tetradecanoyl-[acp]. Tetradecanoyl-[acp] + NADP+ <=> trans-Tetradec-2-enoyl-[acp] + NADPH + H+ (R04967, EC 2.3.1.85, 1.3.1.-). Catalysed by fatty acid synthase, animal type: FASN; mitochondrial enoyl-[acyl-carrier protein] reductase / trans-2-enoyl-CoA reductase: MECR.
(25) Tetradecanoyl-[acp] + Malonyl-[acyl-carrier protein] => 3-Oxohexadecanoyl-[acp]. Tetradecanoyl-[acp] + Malonyl-[acyl-carrier protein] <=> 3-Oxohexadecanoyl-[acp] + CO2 + Acyl-carrier protein (R04968, EC 2.3.1.179, 2.3.1.85). Catalysed by fatty acid synthase, animal type: FASN; 3-oxoacyl-[acyl-carrier-protein] synthase II: OXSM.
(26) 3-Oxohexadecanoyl-[acp] <=> (3R)-3-Hydroxypalmitoyl-[acyl-carrier protein]. (3R)-3-Hydroxypalmitoyl-[acyl-carrier protein] + NADP+ <=> 3-Oxohexadecanoyl-[acp] + NADPH + H+ (R04543, EC 2.3.1.85, 1.1.1.-). Catalysed by fatty acid synthase, animal type: FASN; carbonyl reductase 4 / 3-oxoacyl-[acyl-carrier protein] reductase beta subunit: CBR4.
(27) (3R)-3-Hydroxypalmitoyl-[acyl-carrier protein] <=> trans-Hexadec-2-enoyl-[acp]. (3R)-3-Hydroxypalmitoyl-[acyl-carrier protein] <=> trans-Hexadec-2-enoyl-[acp] + H2O (R04544, EC 2.3.1.85, 4.2.1.-). Catalysed by fatty acid synthase, animal type: FASN; 3-hydroxyacyl-thioester dehydratase, animal type: RPP14.
(28) trans-Hexadec-2-enoyl-[acp] <=> Hexadecanoyl-[acp]. Hexadecanoyl-[acp] + NADP+ <=> trans-Hexadec-2-enoyl-[acp] + NADPH + H+ (R04970, EC 2.3.1.85, 1.3.1.-). Catalysed by fatty acid synthase, animal type: FASN; mitochondrial enoyl-[acyl-carrier protein] reductase / trans-2-enoyl-CoA reductase: MECR.

## Fatty acid biosynthesis, initiation (module M00082, complete in this genome)
(1) Acetyl-CoA <=> Malonyl-CoA. ATP + Acetyl-CoA + HCO3- <=> ADP + Orthophosphate + Malonyl-CoA (R00742, EC 6.4.1.2). Catalysed by acetyl-CoA carboxylase / biotin carboxylase 2: ACACB (111162815); acetyl-CoA carboxylase / biotin carboxylase 1: ACACA (111163742).
(2) Malonyl-CoA => Malonyl-[acyl-carrier protein]. Malonyl-CoA + Acyl-carrier protein <=> CoA + Malonyl-[acyl-carrier protein] (R01626, EC 2.3.1.39, 2.3.1.85). Catalysed by [acyl-carrier-protein] S-malonyltransferase: MCAT (111186174); fatty acid synthase, animal type: FASN.
(3) From the substrate of step 1: Acetyl-CoA => Acetyl-[acyl-carrier protein]. Acetyl-CoA + Acyl-carrier protein <=> CoA + Acetyl-[acyl-carrier protein] (R01624, EC 2.3.1.85). Catalysed by fatty acid synthase, animal type: FASN.
(4) Acetyl-[acyl-carrier protein] + Malonyl-[acyl-carrier protein] => Acetoacetyl-[acp]. Reaction R04355 (FASN, OXSM), as in step 1 of module M00083.

## Further reactions
Hexadecanoic acid => Palmitoyl-CoA. ATP + Hexadecanoic acid + CoA <=> AMP + Palmitoyl-CoA + Diphosphate (R01280, EC 6.2.1.3). Catalysed by long-chain-fatty-acid---CoA ligase: ACSL4 (111165801), ACSL3 (111171872), ACSL5 (111172304), ACSL1 (111173405), ACSL6 (111182405); long-chain-fatty-acid---CoA ligase: ACSBG2 (111166164), ACSBG1 (111177875).
Acyl-[acyl-carrier protein] + Malonyl-[acyl-carrier protein] => 3-Oxoacyl-[acyl-carrier protein]. Acyl-[acyl-carrier protein] + Malonyl-[acyl-carrier protein] <=> 3-Oxoacyl-[acyl-carrier protein] + CO2 + Acyl-carrier protein (R02768, EC 2.3.1.179). Catalysed by 3-oxoacyl-[acyl-carrier-protein] synthase II: OXSM.
3-Oxoacyl-[acyl-carrier protein] <=> (3R)-3-Hydroxyacyl-[acyl-carrier protein]. (3R)-3-Hydroxyacyl-[acyl-carrier protein] + NADP+ <=> 3-Oxoacyl-[acyl-carrier protein] + NADPH + H+ (R02767, EC 1.1.1.-). Catalysed by carbonyl reductase 4 / 3-oxoacyl-[acyl-carrier protein] reductase beta subunit: CBR4.
(3R)-3-Hydroxyacyl-[acyl-carrier protein] <=> trans-2,3-Dehydroacyl-[acyl-carrier protein]. (3R)-3-Hydroxyacyl-[acyl-carrier protein] <=> trans-2,3-Dehydroacyl-[acyl-carrier protein] + H2O (R10208, EC 4.2.1.-). Catalysed by 3-hydroxyacyl-thioester dehydratase, animal type: RPP14.
trans-2,3-Dehydroacyl-[acyl-carrier protein] <=> Acyl-[acyl-carrier protein]. Acyl-[acyl-carrier protein] + NADP+ <=> trans-2,3-Dehydroacyl-[acyl-carrier protein] + NADPH + H+ (R01404, EC 1.3.1.-). Catalysed by fatty acid synthase, animal type: FASN; mitochondrial enoyl-[acyl-carrier protein] reductase / trans-2-enoyl-CoA reductase: MECR.
Hexadecanoyl-[acp] + Malonyl-[acyl-carrier protein] => 3-Oxostearoyl-[acp]. Hexadecanoyl-[acp] + Malonyl-[acyl-carrier protein] <=> 3-Oxostearoyl-[acp] + Acyl-carrier protein + CO2 (R07762, EC 2.3.1.179). Catalysed by 3-oxoacyl-[acyl-carrier-protein] synthase II: OXSM.
Tetradecanoyl-[acp] => Tetradecanoic acid. Tetradecanoyl-[acp] + H2O <=> Acyl-carrier protein + Tetradecanoic acid (R08159, EC 3.1.2.14). Catalysed by fatty acid synthase, animal type: FASN.
Hexadecanoyl-[acp] => Hexadecanoic acid. Hexadecanoyl-[acp] + H2O <=> Acyl-carrier protein + Hexadecanoic acid (R01706, EC 2.3.1.85). Catalysed by fatty acid synthase, animal type: FASN.
Malonyl-CoA + Acetyl-CoA => Long-chain fatty acid. Acetyl-CoA + n Malonyl-CoA + 2n NADPH + 2n H+ <=> Long-chain fatty acid + n CO2 + 2n NADP+ + (n+1) CoA + n H2O (R05188, EC 2.3.1.85). Catalysed by fatty acid synthase, animal type: FASN.
Long-chain fatty acid => Long-chain acyl-CoA. ATP + Long-chain fatty acid + CoA <=> AMP + Diphosphate + Long-chain acyl-CoA (R00390, EC 6.2.1.3). Catalysed by long-chain-fatty-acid---CoA ligase: ACSL4, ACSL3, ACSL5, ACSL1, ACSL6; long-chain-fatty-acid---CoA ligase: ACSBG2, ACSBG1.
Malonate => Malonyl-CoA. ATP + Malonate + CoA <=> AMP + Diphosphate + Malonyl-CoA (R12300, EC 6.2.1.76, 6.2.1.-). Catalysed by malonyl-CoA/methylmalonyl-CoA synthetase: ACSF3 (111179387).

## Other genes on the map
HSD17B8 (111178672): estradiol 17-beta-dehydrogenase 8 isoform X2 [K13370; EC 1.1.1.62, 1.1.1.239]

## Modules complete in this genome
beta-Oxidation, acyl-CoA synthesis (M00086)
Fatty acid biosynthesis, initiation (M00082)
Fatty acid biosynthesis, elongation (M00083)
Fatty acid biosynthesis in mitochondria, animals (M00873)
